Vitamin B12 metabolism in Lachnospiraceae nov ERR1203950
Subsystem of AGORA2 Lachnospiraceae nov ERR1203950, a genome-scale metabolic model of Lachnospiraceae nov ERR1203950, version 2.01. It holds 24 reactions and 15 genes.
Reactions are grouped by the subsystem they have in other AGORA2 strains.

- ATP + Cobinamide + H+ <-> Adenosyl cobinamide + triphosphate(5-) in the cytoplasm. Cobinamide adenyltransferase (EC 2.5.1.17), encoded by ERR1203950.contigs.RAST.CDS.2353.
- Adenosyl cobinamide + ATP -> Adenosyl cobinamide phosphate + ADP + H+ in the cytoplasm. Adenosyl cobinamide kinase (EC 2.7.1.156), encoded by ERR1203950.contigs.RAST.CDS.767.
- Adenosyl cobinamide phosphate + GTP + H+ -> Adenosine-GDP-cobinamide + Diphosphate in the cytoplasm. Adenosyl cobinamide phosphate guanyltransferase (EC 2.7.1.156), encoded by ERR1203950.contigs.RAST.CDS.767.
- Adenosine-GDP-cobinamide + N1-(alpha-D-ribosyl)-5,6-dimethylbenzimidazole -> Adenosylcobalamin + GMP + H+ in the cytoplasm. Adenosylcobalamin 5-phosphate synthase (EC 3.1.3.73), encoded by ERR1203950.contigs.RAST.CDS.768.
- Adenosyl cobinamide + GTP -> Adenosyl cobinamide phosphate + GDP + H+ in the cytoplasm. Adenosyl cobinamide kinase (GTP) (EC 2.7.1.156), encoded by ERR1203950.contigs.RAST.CDS.767.
- cobalt-precorrin 8 <-> Cobyrinate in the cytoplasm. precorrin-8X methylmutase (EC 5.4.1.2), encoded by ERR1203950.contigs.RAST.CDS.774.
- 2 S-Adenosyl-L-methionine + Coproporphyrinogen III -> 2 CO2 + 2 5-Deoxyadenosine + 2 L-methionine + Protoporphyrinogen IX in the cytoplasm. Oxygen Independent coproporphyrinogen-III oxidase (EC 1.3.99.22), no gene assigned.
- ATP + Cob(I)yrinate a,c diamide + H+ -> Adenosyl cobyrinate diamide + triphosphate(5-) in the cytoplasm. cob(I)yrinic acid a,c-diamide adenosyltransferase (EC 2.5.1.17), encoded by ERR1203950.contigs.RAST.CDS.2353.
- Adenosyl cobyrinate diamide + 4 ATP + 4 L-glutamine + 4 H2O -> adenosyl-cobyric acid + 4 ADP + 4 L-glutamate + 4 H+ + 4 phosphate in the cytoplasm. adenosylcobyric acid synthase (glutamine-hydrolysing) (EC 6.3.5.10), encoded by ERR1203950.contigs.RAST.CDS.773.
- adenosyl-cobyric acid + 1-Aminopropan-2-ol + ATP -> Adenosyl cobinamide + ADP + H+ + phosphate in the cytoplasm. adenosylcobinamide-phosphate synthase (EC 6.3.1.10), encoded by ERR1203950.contigs.RAST.CDS.771.
- adenosyl-cobyric acid + D-1-Aminopropan-2-ol O-phosphate + ATP -> Adenosyl cobinamide phosphate + ADP + H+ + phosphate in the cytoplasm. adenosylcobinamide-phosphate synthase (EC 6.3.1.10), encoded by ERR1203950.contigs.RAST.CDS.771.
- S-Adenosyl-L-methionine + Precorrin 3B -> S-Adenosyl-L-homocysteine + 3 H+ + Precorrin 4 in the cytoplasm. precorrin-3B C17-methyltransferase (EC 2.1.1.131), encoded by ERR1203950.contigs.RAST.CDS.763.
- S-Adenosyl-L-methionine + Precorrin 1 <-> S-Adenosyl-L-homocysteine + dihydrosirohydrochlorin in the cytoplasm. S adenosyl L methionine precorrin 1 C methyltransferase, encoded by ERR1203950.contigs.RAST.CDS.1697.
- S-Adenosyl-L-methionine + Uroporphyrinogen III <-> S-Adenosyl-L-homocysteine + H+ + Precorrin 1 in the cytoplasm. S adenosyl L methionine uroporphyrinogen III C methyltransferase, encoded by ERR1203950.contigs.RAST.CDS.1697.
- S-Adenosyl-L-methionine + dihydrosirohydrochlorin -> S-Adenosyl-L-homocysteine + H+ + Precorrin 3 A in the cytoplasm. precorrin-2 C20-methyltransferase (EC 2.1.1.130), encoded by ERR1203950.contigs.RAST.CDS.760.
- S-Adenosyl-L-methionine + Precorrin 4 -> S-Adenosyl-L-homocysteine + H+ + Precorrin 5 in the cytoplasm. precorrin-4 C11-methyltransferase (EC 2.1.1.133), encoded by ERR1203950.contigs.RAST.CDS.761.
- H+ + Precorrin 8 -> Hydrogenobyrinate in the cytoplasm. precorrin-8X methylmutase (EC 5.4.1.2), encoded by ERR1203950.contigs.RAST.CDS.774.
- N1-(5-Phospho-alpha-D-ribosyl)-5,6-dimethylbenzimidazole + H2O -> phosphate + N1-(alpha-D-ribosyl)-5,6-dimethylbenzimidazole in the cytoplasm. alpha-ribazole 5-phosphate phosphatase (EC 3.1.3.-), encoded by ERR1203950.contigs.RAST.CDS.770.
- Co2+ + sirohydrochlorin -> cobalt-precorrin 2 + H+ in the cytoplasm. sirohydrochlorin cobaltochelatase, irreversible (EC 4.99.1.3), encoded by ERR1203950.contigs.RAST.CDS.35 or ERR1203950.contigs.RAST.CDS.1689 or ERR1203950.contigs.RAST.CDS.1700.
- S-Adenosyl-L-methionine + cobalt-precorrin 2 -> S-Adenosyl-L-homocysteine + cobalt-precorrin 3 + H+ in the cytoplasm. precorrin-2 C20-methyltransferase (EC 2.1.1.130), encoded by ERR1203950.contigs.RAST.CDS.760.
- S-Adenosyl-L-methionine + cobalt-precorrin 3 -> S-Adenosyl-L-homocysteine + cobalt-precorrin 4 in the cytoplasm. precorrin-3B C17-methyltransferase (EC 2.1.1.131), encoded by ERR1203950.contigs.RAST.CDS.763.
- S-Adenosyl-L-methionine + cobalt-precorrin 4 -> S-Adenosyl-L-homocysteine + cobalt-precorrin 5 + H+ in the cytoplasm. precorrin-4 C11-methyltransferase (EC 2.1.1.133), encoded by ERR1203950.contigs.RAST.CDS.761.
- Fe2+ + sirohydrochlorin -> 3 H+ + Siroheme in the cytoplasm. sirohydrochlorin ferrochelatase (EC 2.1.1.107, 1.3.1.76, 4.99.1.4), encoded by ERR1203950.contigs.RAST.CDS.1689 or ERR1203950.contigs.RAST.CDS.1700.
- H+ + L-Threonine O-3-phosphate -> D-1-Aminopropan-2-ol O-phosphate + CO2 in the cytoplasm. threonine-phosphate decarboxylase (EC 4.1.1.81), encoded by ERR1203950.contigs.RAST.CDS.772.

Genes: ERR1203950.contigs.RAST.CDS.767, ERR1203950.contigs.RAST.CDS.771, ERR1203950.contigs.RAST.CDS.773, ERR1203950.contigs.RAST.CDS.768, ERR1203950.contigs.RAST.CDS.2353, ERR1203950.contigs.RAST.CDS.760, ERR1203950.contigs.RAST.CDS.763, ERR1203950.contigs.RAST.CDS.761, ERR1203950.contigs.RAST.CDS.774, ERR1203950.contigs.RAST.CDS.1697, ERR1203950.contigs.RAST.CDS.770, ERR1203950.contigs.RAST.CDS.35, ERR1203950.contigs.RAST.CDS.1689, ERR1203950.contigs.RAST.CDS.1700, ERR1203950.contigs.RAST.CDS.772